One subsystem of EMBL GEMs Corynebacterium pseudotuberculosis C231, a genome-scale metabolic model of Corynebacterium pseudotuberculosis C231: 10 reactions and 20 genes.
The model file names no subsystems; reactions are grouped by the subsystem or pathway that their identifiers have in BiGG, VMH, KEGG or MetaCyc, so a group may be only a fragment of its pathway.

reaction | equation | compartment | EC | gene rule | PMID
Cytochrome oxidase bd (ubiquinol-8: 2 protons) | 2 H+ [cytosol] + 0.5 O2 [cytosol] + Ubiquinol-8 [cytosol] → H2O [cytosol] + Ubiquinone-8 [cytosol] + 2 H+ [extracellular space] | several | - | cydB [WP_013242557_1] and CpATCC19410_RS04595 [WP_014300926_1] and CpATCC19410_RS04585 [WP_014401359_1] and cydC [WP_014401360_1] | -
L-Lactate dehydrogenase (ubiquinone) | L-Lactate + Ubiquinone-8 → Pyruvate + Ubiquinol-8 | cytosol | 1.1.2.3 | CpATCC19410_RS09065 [WP_013241683_1] and CpATCC19410_RS09060 [WP_013241684_1] and CpATCC19410_RS09055 [WP_013241685_1] | -
Pyruvate oxidase | H2O + Pyruvate + Ubiquinone-8 → Acetate + CO2 + Ubiquinol-8 | cytosol | - | CpATCC19410_RS04370 [WP_014401370_1] | -
L-Lactate dehydrogenase (menaquinone) | L-Lactate + Menaquinone 8 → Menaquinol 8 + Pyruvate | cytosol | 1.1.2.3 | CpATCC19410_RS09065 [WP_013241683_1] and CpATCC19410_RS09060 [WP_013241684_1] and CpATCC19410_RS09055 [WP_013241685_1] | -
NADH dehydrogenase (ubiquinone-8 ) | H+ + NADH + Ubiquinone-8 → NAD+ + Ubiquinol-8 | cytosol | - | CpATCC19410_RS08130 [WP_013241870_1] | -
NADPH Quinone Reductase (Ubiquinone-8) | H+ + NADPH + Ubiquinone-8 → NADP+ + Ubiquinol-8 | cytosol | - | CpATCC19410_RS04975 [WP_013242495_1] | -
QRr | H+ + NADPH + Ubiquinone → NADP+ + Ubiquinol | cytosol | - | CpATCC19410_RS00605 [WP_013240981_1] | -
Thioredoxin reductase (NADPH) | H+ + NADPH + Oxidized thioredoxin → NADP+ + Reduced thioredoxin | cytosol | 1.8.1.9 | trxA [WP_013242880_1] or trxB [WP_013242954_1] | -
CYO1a | 2 H+ [cytosol] + 2 Ferricytochrome c [cytosol] + Ubiquinol [cytosol] → 2 H+ [extracellular space] + 2 Ferrocytochrome c C42H53FeN8O6S2 [cytosol] + Ubiquinone [cytosol] | several | - | qcrC [WP_013242280_1] and qcrA [WP_014300818_1] and qcrB [WP_014401280_1] | -
CYO1b | 0.5 O2 + 2 Ferrocytochrome c C42H53FeN8O6S2 → H2O + 2 Ferricytochrome c | cytosol | - | WP_013242281.1 and ctaC [WP_013242283_1] and ctaD [WP_013242523_1] and CpATCC19410_RS07685 [WP_014401194_1] | -

Genes: qcrC, qcrA, qcrB, WP_013242281.1, ctaC, ctaD, CpATCC19410_RS07685, cydB, CpATCC19410_RS04595, CpATCC19410_RS04585, cydC, CpATCC19410_RS09065, CpATCC19410_RS09060, CpATCC19410_RS09055, CpATCC19410_RS08130, CpATCC19410_RS04975, CpATCC19410_RS04370, CpATCC19410_RS00605, trxA, trxB

Subsystem: Oxidative Phosphorylation